A KEGG organism pathway
Organism: Pseudoalteromonas maricaloris DSM 15914 (Prokaryotes > Bacteria > other Gammaproteobacteria > Pseudoalteromonas)
The steps and any description are KEGG's general ones. This genome's genes are matched to them by orthology.

## Reactions
* epsilon-Caprolactone => 6-Hydroxyhexanoic acid. epsilon-Caprolactone + H2O <=> 6-Hydroxyhexanoic acid (R03751, EC 3.1.1.17). Catalysed by gluconolactonase: R5H13_22265.
* 5-Carboxy-2-pentenoyl-CoA => (3S)-3-Hydroxyadipyl-CoA. 5-Carboxy-2-pentenoyl-CoA + H2O <=> (3S)-3-Hydroxyadipyl-CoA (R06942, EC 4.2.1.17). Catalysed by 3-hydroxyacyl-CoA dehydrogenase / enoyl-CoA hydratase / 3-hydroxybutyryl-CoA epimerase: fadJ (R5H13_19740); 3-hydroxyacyl-CoA dehydrogenase / enoyl-CoA hydratase / 3-hydroxybutyryl-CoA epimerase / enoyl-CoA isomerase: fadB (R5H13_00050).
* (3S)-3-Hydroxyadipyl-CoA => 3-Oxoadipyl-CoA. (3S)-3-Hydroxyadipyl-CoA + NAD+ <=> 3-Oxoadipyl-CoA + NADH + H+ (R06941, EC 1.1.1.35). Catalysed by 3-hydroxyacyl-CoA dehydrogenase / enoyl-CoA hydratase / 3-hydroxybutyryl-CoA epimerase: fadJ; 3-hydroxyacyl-CoA dehydrogenase / enoyl-CoA hydratase / 3-hydroxybutyryl-CoA epimerase / enoyl-CoA isomerase: fadB.

Name of this pathway: Caprolactam degradation - Pseudoalteromonas maricaloris DSM 15914
KEGG pathway pmaz00930
Class: Metabolism > Xenobiotics biodegradation and metabolism
